Sedoheptulose Bisphosphate Bypass (SMP0488223)

Organism: Burkholderia cepacia GG4
Category: Metabolite Pathway / Metabolic
Propagated by homology from SMP0002110

Description
Sedoheptulose bisphospate bypass pathway demonstrates a series of reaction that form D-Erythrose 4-phosphate for pentose phosphate pathway and glycerone phosphate for glycolysis and pyruvate dehydrogenase pathway. D-Sedoheptulose 7-phosphate is obtained from pentose phosphate pathway, which later converted to sedoheptulose 1,7-bisphosphate via 6-phosphofructokinase-1. Fructose-bisphosphate aldolase class 2 catalyzes sedoheptulose 1,7-bisphosphate to form D-Erythrose 4-phosphate and pyruvate dehydrogenase.

Proteins
Uroporphyrinogen decarboxylase; Ribokinase; Aldolase; Pyruvate dehydrogenase

Genes in the diagram
hemE, rbsK, GEM_0807

Compounds and other labels in the diagram
Adenosine diphosphate; Adenosine triphosphate; D-Erythrose 4-phosphate; D-Sedoheptulose 7-phosphate; Glycerone phosphate; Hydrogen Ion; Phosphate; Sedoheptulose 1,7-bisphosphate